One subsystem of EMBL GEMs Carboxydothermus pertinax Ug1, a genome-scale metabolic model of Carboxydothermus pertinax Ug1: 3 reactions and 4 genes.
The model file names no subsystems; reactions are grouped by the subsystem or pathway that their identifiers have in BiGG, VMH, KEGG or MetaCyc, so a group may be only a fragment of its pathway.

reaction | equation | compartment | EC | gene rule | PMID
Quinon:iron(III) oxidoreductase | 2 Fe3+ [extracellular space] + Ubiquinol [cytosol] => 2 Fe2+ [extracellular space] + 2 H+ [extracellular space] + Ubiquinone [cytosol] | several | - | - | -
NAD:FAD oxidoreductase | FADH2 + 2 NAD+ + Ferredoxin (reduced form 4:2) <=> FAD + 2 NADH + Ferredoxin (oxidized form 4:2) | cytosol | - | WP_075859215.1 and WP_075859216.1 | -
NADH dehydrogenase | 3 H+ [cytosol] + NADH [cytosol] + Ubiquinone [cytosol] => NAD+ [cytosol] + 2 H+ [extracellular space] + Ubiquinol [cytosol] | several | - | WP_075858398.1 or WP_075858399.1 | -

Subsystem: Energy Metabolism